One subsystem of EMBL GEMs Psychrobacter pacificensis DSM 23406, a genome-scale metabolic model of Psychrobacter pacificensis DSM 23406: 3 reactions and 1 gene.
The model file names no subsystems; reactions are grouped by the subsystem or pathway that their identifiers have in BiGG, VMH, KEGG or MetaCyc, so a group may be only a fragment of its pathway.

reaction | equation | compartment | EC | gene rule | PMID
FMNH2 dependent monooxygenase | Reduced FMN + O2 + Taurine → Aminoacetaldehyde + FMN + H+ + H2O + Sulfite | cytosol | - | - | -
Aminoacetaldehyde oxidation | Aminoacetaldehyde + H2O + NAD+ → Glycine + 2 H+ + NADH | cytosol | - | WP_093068497.1 | -
Thiosulfate Reductase | 2 Reduced glutathione + Thiosulfate ⇌ Oxidized glutathione + Hydrogen sulfide + Sulfite | cytosol | 2.8.1.3 | - | -

Subsystem: Sulfur metabolism